Nucleotide metabolism > pyrimidines > de novo biosynthesis > carbamoyl phosphate synthetase heterodimer
Cucumis sativus L., MapMan bin assignment (PLAZA 5.0)

Identifier: 6.2.1.1
Parent bin: Nucleotide metabolism > pyrimidines > de novo biosynthesis
Child terms with annotated genes: Nucleotide metabolism > pyrimidines > de novo biosynthesis > carbamoyl phosphate synthetase heterodimer > large subunit (1); Nucleotide metabolism > pyrimidines > de novo biosynthesis > carbamoyl phosphate synthetase heterodimer > small subunit (1)

Nucleotide metabolism > pyrimidines > de novo biosynthesis > carbamoyl phosphate synthetase heterodimer > large subunit (1):
CsaV3_7G021350

Nucleotide metabolism > pyrimidines > de novo biosynthesis > carbamoyl phosphate synthetase heterodimer > small subunit (1):
- CsaV3_5G029640
